L-phenylalanine degradation in Carpinus fangiana

Class: Amino-acid degradation. Proteins placed by automatic annotation (unreviewed entries).

Sub-pathway: acetoacetate and fumarate from L-phenylalanine
Step 4 of 6: homogentisate 1,2-dioxygenase (EC 1.13.11.5). Genes: FH972_019614 (A0A5N6RQT1)
  homogentisate + O2 = 4-maleylacetoacetate + H(+) [RHEA:15449]
Step 6 of 6: fumarylacetoacetase (EC 3.7.1.2). Genes: FH972_000109 (A0A5N6QA41)
  4-fumarylacetoacetate + H2O = acetoacetate + fumarate + H(+) [RHEA:10244]
